Protein biosynthesis > translation initiation > Pre-Initiation Complex (PIC) module > eIF2 Met-tRNA binding factor activity > eIF2-GTP hydrolysis activating factor (eIF5)
Lupinus albus, MapMan bin assignment (PLAZA 5.0)

Identifier: 17.4.1.2.2
Parent bin: Protein biosynthesis > translation initiation > Pre-Initiation Complex (PIC) module > eIF2 Met-tRNA binding factor activity

Genes assigned to this bin (4):
- Lalb_Chr04g0257731
- Lalb_Chr04g0257741
- Lalb_Chr17g0336111
- Lalb_Chr10g0091541
